Thiamine diphosphate biosynthesis in Inmirania thermothiophila

Class: Cofactor biosynthesis. Proteins placed by automatic annotation (unreviewed entries).

Sub-pathway: thiamine phosphate from 4-amino-2-methyl-5-diphosphomethylpyrimidine and 4-methyl-5-(2-phosphoethyl)-thiazole
Step 1 of 1: thiamine phosphate synthase (EC 2.5.1.3). Genes: thiE (EDC57_0697, A0A3N1Y7K8)
  2-[(2R,5Z)-2-carboxy-4-methylthiazol-5(2H)-ylidene]ethyl phosphate + 4-amino-2-methyl-5-(diphosphooxymethyl)pyrimidine + 2 H(+) = thiamine phosphate + CO2 + diphosphate [RHEA:47844]
  4-methyl-5-(2-phosphooxyethyl)-thiazole + 4-amino-2-methyl-5-(diphosphooxymethyl)pyrimidine + H(+) = thiamine phosphate + diphosphate [RHEA:22328]
  2-(2-carboxy-4-methylthiazol-5-yl)ethyl phosphate + 4-amino-2-methyl-5-(diphosphooxymethyl)pyrimidine + 2 H(+) = thiamine phosphate + CO2 + diphosphate [RHEA:47848]

Sub-pathway: thiamine diphosphate from thiamine phosphate
Step 1 of 1: thiamine-phosphate kinase (EC 2.7.4.16). Genes: thiL (EDC57_0882, A0A3N1Y824)
  thiamine phosphate + ATP = thiamine diphosphate + ADP [RHEA:15913]

Not placed at a step:
Member: phosphomethylpyrimidine synthase (EC 4.1.99.17). Genes: thiC (EDC57_0660, A0A3N1Y7F0)
  5-amino-1-(5-phospho-beta-D-ribosyl)imidazole + S-adenosyl-L-methionine = 4-amino-2-methyl-5-(phosphooxymethyl)pyrimidine + CO + 5'-deoxyadenosine + formate + L-methionine + 3 H(+) [RHEA:24840]
Member: thiazole synthase (EC 2.8.1.10). Genes: thiG (EDC57_0522, A0A3N1Y730)
  [ThiS sulfur-carrier protein]-C-terminal-Gly-aminoethanethioate + 2-iminoacetate + 1-deoxy-D-xylulose 5-phosphate = [ThiS sulfur-carrier protein]-C-terminal Gly-Gly + 2-[(2R,5Z)-2-carboxy-4-methylthiazol-5(2H)-ylidene]ethyl phosphate + 2 H2O + H(+) [RHEA:26297]
Other members. Genes: EDC57_0698 (A0A3N1Y7J9)
